Canavanine biosynthesis

Organism: Jatropha curcas
Source: Plant Reactome R-JCU-1119444; GO: amino acid biosynthetic process (GO:0008652)

Inferred computationally, by protein orthology, from the curated rice pathway; names of forms and residue numbers follow that pathway's proteins.

Part of: Amino acid biosynthesis

Steps in order:

1. L-canaline+carbamoyl-phosphate->O-ureidohomoserine+phosphate
L-canaline + CAP => O-ureidohomoserine + Pi
Location: cytosol
Catalysed by: Ornithine carbamoyltransferase, ornithine carbamoyltransferase activity (EC 2.1.3.3)
Where:
  CAP = carbamoyl phosphate(2-)
  Ornithine carbamoyltransferase = any of JcCB0329631.10, JcCB0200811.20
Followed by: step 2

2. O-ureidohomoserine+L-aspartate+ATP->canavaninosuccinate+AMP+diphosphate
O-ureidohomoserine + L-Asp + ATP => canavaninosuccinate + AMP + PPi
Location: cytosol
Catalysed by: JcCB0042121.10, argininosuccinate synthase activity (EC 6.3.4.5)
Where:
  L-Asp = L-aspartate(1-)

Genes (3): JcCB0042121.10, JcCB0200811.20, JcCB0329631.10